# Vesicle trafficking > post-Golgi trafficking > target membrane fusion > regulation

Organism: Punica granatum
Source: MapMan bin assignment (PLAZA 5.0)

Vesicle trafficking > post-Golgi trafficking > target membrane fusion > regulation > regulatory protein (VPS45) (1):
- PGR042G0484

Vesicle trafficking > post-Golgi trafficking > target membrane fusion > regulation > tethering factor (TNO1) (1):
PGR119G0825

Vesicle trafficking > post-Golgi trafficking > target membrane fusion > regulation > regulatory protein (TMS) (3):
- PGR031G3904
- PGR044G1719
- PGR083G2182

Vesicle trafficking > post-Golgi trafficking > target membrane fusion > regulation > regulatory ATPase (NSF/SEC18) (1):
PGR004G1438

Vesicle trafficking > post-Golgi trafficking > target membrane fusion > regulation > regulatory protein (alpha-SNAP/SEC17) (1):
PGR142G4023

Identifier: 22.3.5.2
Parent bin: Vesicle trafficking > post-Golgi trafficking > target membrane fusion
Child terms with annotated genes: Vesicle trafficking > post-Golgi trafficking > target membrane fusion > regulation > regulatory protein (VPS45) (1); Vesicle trafficking > post-Golgi trafficking > target membrane fusion > regulation > tethering factor (TNO1) (1); Vesicle trafficking > post-Golgi trafficking > target membrane fusion > regulation > regulatory protein (TMS) (3); Vesicle trafficking > post-Golgi trafficking > target membrane fusion > regulation > regulatory ATPase (NSF/SEC18) (1); Vesicle trafficking > post-Golgi trafficking > target membrane fusion > regulation > regulatory protein (alpha-SNAP/SEC17) (1)
